Fatty acid biosynthesis in Microbacterium halimionae

Class: Lipid metabolism. Proteins placed by automatic annotation (unreviewed entries).

Member: beta-ketoacyl-[acyl-carrier-protein] synthase I (EC 2.3.1.41); beta-ketoacyl-[acyl-carrier-protein] synthase II (EC 2.3.1.179). Genes: FHX48_001116 (A0A7W3PLC6)
  a fatty acyl-[ACP] + malonyl-[ACP] + H(+) = a 3-oxoacyl-[ACP] + holo-[ACP] + CO2 [RHEA:22836]
  (9Z)-hexadecenoyl-[ACP] + malonyl-[ACP] + H(+) = 3-oxo-(11Z)-octadecenoyl-[ACP] + holo-[ACP] + CO2 [RHEA:55040]
Other members. Genes: acpP (FHX48_001117, A0A7W3PLN7)
